A KEGG organism pathway
Organism: Streptomyces spectabilis (Prokaryotes > Bacteria > Actinomycetota > Streptomyces)
Projected from a reference pathway through KEGG orthologs, so not all of it need apply to this organism.

## Genes
- CP982_28450: undecaprenyl/decaprenyl-phosphate alpha-N-acetylglucosaminyl 1-phosphate transferase [K02851; EC 2.7.8.33, 2.7.8.35]

This pathway is O-Antigen repeat unit biosynthesis - Streptomyces spectabilis.
KEGG pathway sspb00542
Class: Metabolism > Glycan biosynthesis and metabolism
